monoterpene biosynthesis

Organism: Zea mays Ki11
Source: MaizeGDB_E2P2_Ki11 E2P2 pathway table (computationally predicted pathway/genome database)

Identifier: PWY-3041
Synonyms: limonene biosynthesis; myrcene biosynthesis; (E)-β-ocimene biosynthesis
Pathway class: Monoterpenoid Biosynthesis; Generation of Precursor Metabolites and Energy
Linked pathways: geranyl diphosphate -> geranyl diphosphate biosynthesis
Evidence in the reference record: experimental
References: PMID 15299125, 10441373, 9442047

Summary (from the reference record of this pathway):
General Information : Terpenes comprise a very large class of plant secondary metabolites that serves a variety of different functions in basic and specialized metabolism. The majority of these compounds are likely to operate as direct defense agents because they often exhibit toxic and deterrent effects against plant pathogens and herbivores. However, since all monoterpenes, many sesquiterpenes and a few diterpenes have high vapor pressure at ambient temperature and volatize easily, these compounds could also act at a distance from the plant, serving as attractants or deterrents for pollinators and herbivores, or as signals released after damage by herbivores to attract their predators and parasitoids. In fact, volatile monterpenes and sesquiterpenes have frequently been shown to be emitted from flowers and other aerial parts of the plant, and their release is often developmentally regulated or induced by damage [PMID 12724546, 15310830, 14756770]. Curiously,volatile monoterpenes and sesquiterpenes have also been reported to be synthesized and accumulated in roots and rhizomes of various plant species [PMID 12214699]. As a consequence of their antimicrobial and antiherbivore activity, these substances may serve as direct defenses of below-ground tissue when they accumulate. Structural Information : Monoterpenes contain a 10-carbon backbone and are all synthesized from the common precursor geranyl diphosphate by the action of various monoterpene synthases. One characteristic feature of most terpene synthases (TPSs; monoterpenes, diterpenes, sesquiterpenes) is the formation of multiple products from a single substrate [PMID 9442047]. Comparative sequence analyses have shown that, within the same plant genome, TPSs making different products may be more similar to each other than TPSs making the same product in different species.

Reactions in order:
1. geranyl diphosphate => (-)-β-pinene + diphosphate (EC 4.2.3.120; RXN-5107)
   no enzyme is linked to this step in the database
2. geranyl diphosphate => (4S)-limonene + diphosphate (EC 4.2.3.16; 4.2.3.16-RXN)
   no enzyme is linked to this step in the database
3. geranyl diphosphate => (E)-β-ocimene + diphosphate (EC 4.2.3.106; RXN-5109)
   no enzyme is linked to this step in the database
4. geranyl diphosphate => (-)-α-pinene + diphosphate (EC 4.2.3.119; RXN-5106)
   no enzyme is linked to this step in the database
5. geranyl diphosphate => sabinene + diphosphate (EC 4.2.3; RXN-5103)
   no enzyme is linked to this step in the database
6. geranyl diphosphate => terpinolene + diphosphate (EC 4.2.3.113; RXN-5108)
   no enzyme is linked to this step in the database
   follows step 1
7. geranyl diphosphate => (+)-camphene + diphosphate (EC 4.2.3.116; RXN-8576)
   no enzyme is linked to this step in the database
8. geranyl diphosphate + H2O => 1,8-cineole + diphosphate (EC 4.2.3.108; RXN-12980)
   no enzyme is linked to this step in the database
9. geranyl diphosphate => (Z)-β-ocimene + diphosphate (EC 4.2.3; RXN-5123)
   no enzyme is linked to this step in the database
10. geranyl diphosphate => β-myrcene + diphosphate (EC 4.2.3.15; RXN-5110)
   enzyme: myrcene synthase, encoded by Zm00030ab299090

Genes (1): Zm00030ab299090
